Organism: Jannaschia faecimaris. Proteins placed by automatic annotation (unreviewed entries).

Member: dTDP-4-dehydrorhamnose 3,5-epimerase (EC 5.1.3.13). Genes: SAMN05444004_101539 (A0A1H3K6V0)
  dTDP-4-dehydro-6-deoxy-alpha-D-glucose = dTDP-4-dehydro-beta-L-rhamnose [RHEA:16969]
Member: dTDP-4-dehydrorhamnose reductase (EC 1.1.1.133). Genes: SAMN05444004_101537 (A0A1H3K6H2)
  dTDP-beta-L-rhamnose + NADP(+) = dTDP-4-dehydro-beta-L-rhamnose + NADPH + H(+) [RHEA:21796]

Pathway: dTDP-L-rhamnose biosynthesis (carbohydrate biosynthesis) in Jannaschia faecimaris.
